Organism: Aquaspirillum LM1, genome GCF_002002905.1 (Betaproteobacteria); 1 of 2 orthologous groups of one pathway present.

- AsnB, Asparagine synthetase B (glutamine-hydrolyzing) (COG0367; EC 6.3.5.4): BXU06_RS12075 (WP_077299891.1, 654 aa)
Not found in this genome: AsnA (COG2502)

Pathway or system: Asparagine biosynthesis.
